Peptidoglycan biosynthesis in Microbacterium aerolatum

Class: Cell wall biogenesis. Proteins placed by automatic annotation (unreviewed entries).

Member: D-alanine--D-alanine ligase (EC 6.3.2.4). Genes: ddl (MAE01_10900, A0A511ACL9)
  2 D-alanine + ATP = D-alanyl-D-alanine + ADP + phosphate + H(+) [RHEA:11224]
Member: UDP-N-acetylmuramate dehydrogenase (EC 1.3.1.98). Genes: murB (MAE01_04600, A0A511AAR5)
  UDP-N-acetyl-alpha-D-muramate + NADP(+) = UDP-N-acetyl-3-O-(1-carboxyvinyl)-alpha-D-glucosamine + NADPH + H(+) [RHEA:12248]
Member: glutamate racemase (EC 5.1.1.3). Genes: murI (MAE01_00310, A0A511A9J4)
  L-glutamate = D-glutamate [RHEA:12813]
Member: UDP-N-acetylmuramoyl-L-alanine--D-glutamate ligase (EC 6.3.2.9). Genes: murD (MAE01_20660, A0A511AFG7)
  UDP-N-acetyl-alpha-D-muramoyl-L-alanine + D-glutamate + ATP = UDP-N-acetyl-alpha-D-muramoyl-L-alanyl-D-glutamate + ADP + phosphate + H(+) [RHEA:16429]
Member: UDP-N-acetylglucosamine 1-carboxyvinyltransferase (EC 2.5.1.7). Genes: murA (MAE01_10870, A0A511AGS8)
  phosphoenolpyruvate + UDP-N-acetyl-alpha-D-glucosamine = UDP-N-acetyl-3-O-(1-carboxyvinyl)-alpha-D-glucosamine + phosphate [RHEA:18681]
Member: UDP-N-acetylmuramate--L-alanine ligase (EC 6.3.2.8). Genes: murC (MAE01_20630, A0A511ALY7)
  UDP-N-acetyl-alpha-D-muramate + L-alanine + ATP = UDP-N-acetyl-alpha-D-muramoyl-L-alanine + ADP + phosphate + H(+) [RHEA:23372]
Member: UDP-N-acetylmuramoyl-tripeptide--D-alanyl-D-alanine ligase (EC 6.3.2.10). Genes: murF (MAE01_20680, A0A511AFV9)
  D-alanyl-D-alanine + UDP-N-acetyl-alpha-D-muramoyl-L-alanyl-gamma-D-glutamyl-meso-2,6-diaminopimelate + ATP = UDP-N-acetyl-alpha-D-muramoyl-L-alanyl-gamma-D-glutamyl-meso-2,6-diaminopimeloyl-D-alanyl-D-alanine + ADP + phosphate + H(+) [RHEA:28374]
Member: phospho-N-acetylmuramoyl-pentapeptide-transferase (EC 2.7.8.13). Genes: mraY (MAE01_20670, A0A511AJC3)
  UDP-N-acetyl-alpha-D-muramoyl-L-alanyl-gamma-D-glutamyl-meso-2,6-diaminopimeloyl-D-alanyl-D-alanine + di-trans,octa-cis-undecaprenyl phosphate = di-trans,octa-cis-undecaprenyl diphospho-N-acetyl-alpha-D-muramoyl-L-alanyl-D-glutamyl-meso-2,6-diaminopimeloyl-D-alanyl-D-alanine + UMP [RHEA:28386]
Member: undecaprenyldiphospho-muramoylpentapeptide beta-N-acetylglucosaminyltransferase (EC 2.4.1.227). Genes: murG (MAE01_20640, A0A511AFF5)
  di-trans,octa-cis-undecaprenyl diphospho-N-acetyl-alpha-D-muramoyl-L-alanyl-D-glutamyl-meso-2,6-diaminopimeloyl-D-alanyl-D-alanine + UDP-N-acetyl-alpha-D-glucosamine = di-trans,octa-cis-undecaprenyl diphospho-[N-acetyl-alpha-D-glucosaminyl-(1->4)]-N-acetyl-alpha-D-muramoyl-L-alanyl-D-glutamyl-meso-2,6-diaminopimeloyl-D-alanyl-D-alanine + UDP + H(+) [RHEA:31227]
Other members. Genes: murE (MAE01_02640, A0A511AA72), MAE01_21850 (A0A511AFT4)
